Cell cycle organisation > mitosis and meiosis > meiotic recombination > meiotic crossover > class I interference-sensitive crossover pathway > DNA helicase (RCK/MER3)
Marchantia polymorpha, MapMan bin assignment (PLAZA 5.0)

Identifier: 13.3.5.5.1.1
Parent bin: Cell cycle organisation > mitosis and meiosis > meiotic recombination > meiotic crossover > class I interference-sensitive crossover pathway

Genes assigned to this bin (1):
- Mapoly0013s0041
